Aromatic Compounds Degradation, Toluene Pathway in Acinetobacter towneri DSM 14962 CIP 107472
Subsystem of EMBL GEMs Acinetobacter towneri DSM 14962 CIP 107472, a genome-scale metabolic model of Acinetobacter towneri DSM 14962 CIP 107472. It holds 10 reactions and 7 genes.
The model file names no subsystems; reactions are grouped by the subsystem or pathway that their identifiers have in BiGG, VMH, KEGG or MetaCyc, so a group may be only a fragment of its pathway.

1. Toluene monooxygenase  pWW0 (PXMO), EC 1.14.13.-
   H+ + NADH + O2 + P-methyltoluene → H2O + NAD+ + 4-methylbenzyl alcohol  (cytosol)
   Genes: J4G44_RS06385 and J4G44_RS09260

2. Benzyl alcohol dehydrogenase (4MBZALDH), EC 1.1.1.90
   NAD+ + 4-methylbenzyl alcohol → H+ + NADH + P-methylbenzaldehyde  (cytosol)

3. Benzaldehyde dehydrogenase (4MBZDH), EC 1.2.1.28, 1.2.1.3, 1.2.1.7
   H2O + NAD+ + P-methylbenzaldehyde → 2 H+ + NADH + P-toluate  (cytosol)

4. Benzoate 1 2 dioxygenase (PTOLDOX), EC 1.14.12.-
   H+ + NADH + O2 + P-toluate → NAD+ + Cis-1,2-Dihydroxy-4-methylcyclohexa-3,5-diene-1-carboxylate  (cytosol)
   Genes: WP_004973523.1 and WP_004973525.1

5. 1 2 dihydrodihydroxybenzoate dehydrogenase (DH4MCHCDH), EC 1.3.1.67
   NAD+ + Cis-1,2-Dihydroxy-4-methylcyclohexa-3,5-diene-1-carboxylate → CO2 + NADH + 4-Methylcatechol  (cytosol)
   Genes: benD

6. Catechol 2 3 dioxygenase (4MCAT23DOX), EC 1.13.11.2
   O2 + 4-Methylcatechol → H+ + 2-Hydroxy-5-methyl-cis,cis-muconic semialdehyde  (cytosol)

7. 2 hydroxymuconic semi aldehyde  p xylene (HMSH2), EC 3.7.1.9
   H2O + 2-Hydroxy-5-methyl-cis,cis-muconic semialdehyde → Formate + H+ + 2-Hydroxy-cis-hex-2,4-dienoate  (cytosol)
   Genes: WP_004976044.1

8. 2 oxopent 4 enoate hydratase p xylene (OP4ENH2), EC 4.2.1.132
   H2O + 2-Hydroxy-cis-hex-2,4-dienoate → 4-Hydroxy-2-oxohexanoic acid  (cytosol)

9. 4-hydroxy-2-oxopentanoate aldolase(p-xylene) (HOPNTAL2), EC 4.1.3.43
   4-Hydroxy-2-oxohexanoic acid → Propanal + Pyruvate  (cytosol)
   Genes: dmpG

10. Toluene monooxygenase  pWW0 (XMO), EC 1.14.13, 1.14.13.
   H+ + NADH + O2 + Toluene → H2O + NAD+ + Benzyl alcohol  (cytosol)
   Genes: J4G44_RS06385 and J4G44_RS09260

Genes: benD, WP_004976044.1, dmpG, WP_004973523.1, WP_004973525.1, J4G44_RS06385, J4G44_RS09260